L-lysine biosynthesis via AAA pathway in Carpinus fangiana

Class: Amino-acid biosynthesis. Proteins placed by automatic annotation (unreviewed entries).

Sub-pathway: L-alpha-aminoadipate from 2-oxoglutarate
Step 1 of 5: homocitrate synthase (EC 2.3.3.14). Genes: FH972_026026 (A0A5N6L397)
  acetyl-CoA + 2-oxoglutarate + H2O = (2R)-homocitrate + CoA + H(+) [RHEA:12929]
Step 3 of 5: homoaconitate hydratase (EC 4.2.1.36). Genes: FH972_024849 (A0A5N6L082)
  (2R,3S)-homoisocitrate = cis-homoaconitate + H2O [RHEA:15485]

Sub-pathway: L-lysine from L-alpha-aminoadipate (fungal route)
Step 1 of 3: L-aminoadipate-semialdehyde dehydrogenase (EC 1.2.1.31); L-2-aminoadipate reductase (EC 1.2.1.95). Genes: FH972_021947 (A0A5N6KR58)
  (S)-2-amino-6-oxohexanoate + NAD(+) + H2O = L-2-aminoadipate + NADH + 2 H(+) [RHEA:12308]
  (S)-2-amino-6-oxohexanoate + NADP(+) + H2O = L-2-aminoadipate + NADPH + 2 H(+) [RHEA:12304]
  (S)-2-amino-6-oxohexanoate + AMP + diphosphate + NADP(+) = L-2-aminoadipate + NADPH + ATP + H(+) [RHEA:46936]
Step 3 of 3: saccharopine dehydrogenase (NAD(+), L-lysine-forming) (EC 1.5.1.7). Genes: FH972_025142 (A0A5N6L2Q1)
  L-saccharopine + NAD(+) + H2O = L-lysine + 2-oxoglutarate + NADH + H(+) [RHEA:12440]
